A KEGG organism pathway
Organism: Puma concolor (puma) (Eukaryotes > Animals > Mammals > Carnivora)
The steps and any description are KEGG's general ones. This genome's genes are matched to them by orthology.

Interactions and regulation (reference wiring, genes placed by orthology):
  Key: -> activation, -| inhibition, => induced expression, =| repressed expression, --- binding, -+- dissociation, ..> indirect effect, -/- lost interaction, ... state change.
  Calcium cation -> PRKCA/PRKCB/PRKCG
  Acetylcholine -> CHRM2; CHRM4; CHRNA7; CHRM1/CHRM3/CHRM5; CHRM5; CHRM3; CHRM1; CHRNA7 group (CHRNA7, CHRNA3, CHRNB4, CHRNA6)
  CHRM2 -> GNAI2 group (GNAI2, GNAI1, GNAI3, GNAO1, GNB1, GNB2, GNB3, GNB4, GNB5, GNG2, GNG3, GNG4, GNG5, GNG7, GNG10, GNG11, GNG12, GNG14, GNGT1, GNGT2)
  GNAI2 group -| CACNA1A/CACNA1B
  CHRM4 -> GNAI2 group
  CHRM1 -> 112868673 [GNAQ]
  112868673 [GNAQ] -> PLCB3 group (PLCB3, PLCB2, PLCB4, PLCB1)
  PLCB3 group -> D-myo-Inositol 1,4,5-trisphosphate; Diacylglycerol
  Diacylglycerol -> PRKCA/PRKCB/PRKCG
  D-myo-Inositol 1,4,5-trisphosphate -> ITPR1/ITPR2/ITPR3
  CHRM3 -> 112868673 [GNAQ]
  CHRM5 -> 112868673 [GNAQ]
  GNAI2 group -> KCNJ3/KCNJ6; PIK3CG
  GNAI2 group -| ADCY1 group (ADCY1, ADCY2, ADCY3, ADCY4, ADCY5, ADCY6, ADCY7, ADCY8, ADCY9)
  PIK3CG -> KRAS/NRAS (indirect effect)
  KRAS/NRAS -> MAP2K1 (indirect effect)
  MAP2K1 -> MAPK3/MAPK1 (phosphorylation)
  MAPK3/MAPK1 -> FOS
  ADCY1 group -> 3',5'-Cyclic AMP
  3',5'-Cyclic AMP -> PRKACA/PRKACB
  PRKACA/PRKACB -> Sodium cation/Calcium cation
  PRKACA/PRKACB -> ADCY1 group
  PRKACA/PRKACB -> MAPK3/MAPK1 (indirect effect)
  Sodium cation/Calcium cation -> CAMK2G group (CAMK2G, CAMK2D, CAMK2B, CAMK2A, CAMK4); FYN
  FYN -> PIK3CD group (PIK3CD, PIK3CB, PIK3CA, PIK3R1, PIK3R3)
  PIK3CD group -> AKT2/AKT3 (phosphorylation)
  AKT2/AKT3 -> BCL2
  CAMK2G group -> MAPK3/MAPK1 (indirect effect)
  MAPK3/MAPK1 -> CREB1 group (CREB1, ATF4, CREB3L4, CREB3L3, CREB3L1, CREB3L2, CREB3, CREB5) (indirect effect)
  CHRNA7 group -> JAK2
  JAK2 -> PIK3CD group

Genes:
  CHAT (112854528): choline O-acetyltransferase [K00623; EC 2.3.1.6]
  PIK3CD (112848856): phosphatidylinositol 4,5-bisphosphate 3-kinase catalytic subunit delta isoform [K00922; EC 2.7.1.153]
  PIK3CB (112849397): phosphatidylinositol 4,5-bisphosphate 3-kinase catalytic subunit beta isoform [K00922; EC 2.7.1.153]
  PIK3CA (112849524): phosphatidylinositol 4,5-bisphosphate 3-kinase catalytic subunit alpha isoform [K00922; EC 2.7.1.153]
  ACHE (112859915): acetylcholinesterase [K01049; EC 3.1.1.7]
  BCL2 (112868295): LOW QUALITY PROTEIN: apoptosis regulator Bcl-2 [K02161]
  PIK3R1 (112861619): phosphatidylinositol 3-kinase regulatory subunit alpha isoform X1 [K02649]
  PIK3R3 (112868847): phosphoinositide-3-kinase regulatory subunit alpha/beta/delta [K02649]
  PRKCA (112864470): LOW QUALITY PROTEIN: protein kinase C alpha type [K02677; EC 2.7.11.13]
  CHRM1 (112852113): muscarinic acetylcholine receptor M1 [K04129]
  CHRM2 (112866732): muscarinic acetylcholine receptor M2 [K04130]
  CHRM3 (112851546): muscarinic acetylcholine receptor M3 [K04131]
  CHRM4 (112865504): muscarinic acetylcholine receptor M4 [K04132]
  CHRM5 (112856055): muscarinic acetylcholine receptor M5 [K04133]
  CACNA1A (112852304): LOW QUALITY PROTEIN: voltage-dependent P/Q-type calcium channel subunit alpha-1A [K04344]
  PRKACA (112852313): cAMP-dependent protein kinase catalytic subunit alpha [K04345; EC 2.7.11.11]
  PRKACB (112871920): cAMP-dependent protein kinase catalytic subunit beta isoform X1 [K04345; EC 2.7.11.11]
  GNG12 (112848961): guanine nucleotide-binding protein G(I)/G(S)/G(O) subunit gamma-12 [K04347]
  GNG14 (112852984): putative guanine nucleotide-binding protein G(I)/G(S)/G(O) subunit gamma-14 [K04347]
  MAP2K1 (112855545): dual specificity mitogen-activated protein kinase kinase 1 [K04368; EC 2.7.12.2]
  MAPK3 (112856394): mitogen-activated protein kinase 3 [K04371; EC 2.7.11.24]
  MAPK1 (112870302): mitogen-activated protein kinase 1 [K04371; EC 2.7.11.24]
  ATF4 (112863930): cyclic AMP-dependent transcription factor ATF-4 [K04374]
  FOS (112854981): proto-oncogene c-Fos [K04379]
  JAK2 (112868696): tyrosine-protein kinase JAK2 [K04447; EC 2.7.10.2]
  AKT2 (112851313): RAC-beta serine/threonine-protein kinase [K04456; EC 2.7.11.1]
  AKT3 (112863208): RAC-gamma serine/threonine-protein kinase [K04456; EC 2.7.11.1]
  CAMK2G (112854376): calcium/calmodulin-dependent protein kinase type II subunit gamma [K04515; EC 2.7.11.17]
  CAMK2D (112858645): calcium/calmodulin-dependent protein kinase type II subunit delta isoform X1 [K04515; EC 2.7.11.17]
  CAMK2B (112859917): calcium/calmodulin-dependent protein kinase type II subunit beta [K04515; EC 2.7.11.17]
  CAMK2A (112860328): calcium/calmodulin-dependent protein kinase type II subunit alpha isoform X1 [K04515; EC 2.7.11.17]
  GNAO1 (112857493): guanine nucleotide-binding protein G(o) subunit alpha [K04534]
  GNB1 (112848368): guanine nucleotide-binding protein G(I)/G(S)/G(T) subunit beta-1 [K04536]
  GNB2 (112859921): guanine nucleotide-binding protein G(I)/G(S)/G(T) subunit beta-2 [K04537]
  GNB4 (112849315): guanine nucleotide-binding protein subunit beta-4 isoform X1 [K04538]
  GNB5 (112854988): guanine nucleotide-binding protein subunit beta-5 [K04539]
  GNG3 (112852144): guanine nucleotide-binding protein G(I)/G(S)/G(O) subunit gamma-3 [K04540]
  GNG4 (112851564): guanine nucleotide-binding protein G(I)/G(S)/G(O) subunit gamma-4 [K04541]
  GNG5 (112848743): guanine nucleotide-binding protein G(I)/G(S)/G(O) subunit gamma-5 [K04542]
  GNG7 (112852664): guanine nucleotide-binding protein G(I)/G(S)/G(O) subunit gamma-7 [K04543]
  GNG10 (112869453): LOW QUALITY PROTEIN: guanine nucleotide-binding protein G(I)/G(S)/G(O) subunit gamma-10 [K04545]
  GNG11 (112866879): guanine nucleotide-binding protein G(I)/G(S)/G(O) subunit gamma-11 [K04546]
  GNGT1 (112866333): guanine nucleotide-binding protein G(T) subunit gamma-T1-like [K04548]
  GNGT2 (112854055): guanine nucleotide-binding protein G(I)/G(S)/G(O) subunit gamma-T2 [K04549]
  GNAI2 (112852602): guanine nucleotide-binding protein G(i) subunit alpha-2 [K04630]
  GNAI1 (112866857): guanine nucleotide-binding protein G(i) subunit alpha-1 [K04630]
  GNAI3 (112872095): guanine nucleotide-binding protein G(k) subunit alpha [K04630]
  112868673: guanine nucleotide-binding protein G(q) subunit alpha isoform X1 [K04634]
  CHRNA3 (112855273): neuronal acetylcholine receptor subunit alpha-3 [K04805]
  CHRNA6 (112858101): neuronal acetylcholine receptor subunit alpha-6 isoform X1 [K04808]
  CHRNA7 (112856150): LOW QUALITY PROTEIN: neuronal acetylcholine receptor subunit alpha-7 [K04809]
  CHRNB4 (112855101): neuronal acetylcholine receptor subunit beta-4 [K04815]
  CACNA1B (112860864): voltage-dependent N-type calcium channel subunit alpha-1B [K04849]
  CACNA1C (112867221): voltage-dependent L-type calcium channel subunit alpha-1C [K04850]
  CACNA1D (112852481): voltage-dependent L-type calcium channel subunit alpha-1D [K04851]
  CACNA1F (112871144): voltage-dependent L-type calcium channel subunit alpha-1F isoform X1 [K04853]
  CACNA1S (112857700): LOW QUALITY PROTEIN: voltage-dependent L-type calcium channel subunit alpha-1S [K04857]
  KCNQ1 (112852061): potassium voltage-gated channel KQT-like subfamily member 1 [K04926]
  KCNQ2 (112869035): potassium voltage-gated channel KQT-like subfamily member 2 [K04927]
  KCNQ3 (112859729): potassium voltage-gated channel KQT-like subfamily member 3 [K04928]
  KCNQ4 (112863272): potassium voltage-gated channel KQT-like subfamily member 4 [K04929]
  KCNQ5 (112862926): potassium voltage-gated channel KQT-like subfamily member 5 [K04930]
  ITPR1 (112858201): inositol 1,4,5-trisphosphate receptor type 1 isoform X1 [K04958]
  ITPR2 (112867360): inositol 1,4,5-trisphosphate receptor type 2 [K04959]
  ITPR3 (112862849): inositol 1,4,5-trisphosphate receptor type 3 [K04960]
  KCNJ2 (112864652): potassium inwardly-rectifying channel subfamily J member 2 [K04996]
  KCNJ3 (112865957): G protein-activated inward rectifier potassium channel 1 [K04997]
  KCNJ6 (112849482): G protein-activated inward rectifier potassium channel 2 [K05000]
  KCNJ12 (112857085): potassium inwardly-rectifying channel subfamily J member 12/18 [K05005]
  FYN (112862059): tyrosine-protein kinase Fyn isoform X1 [K05703; EC 2.7.10.2]
  PLCB3 (112851908): LOW QUALITY PROTEIN: 1-phosphatidylinositol 4,5-bisphosphate phosphodiesterase beta-3 [K05858; EC 3.1.4.11]
  PLCB2 (112855622): 1-phosphatidylinositol 4,5-bisphosphate phosphodiesterase beta-2 [K05858; EC 3.1.4.11]
  PLCB4 (112869362): 1-phosphatidylinositol 4,5-bisphosphate phosphodiesterase beta-4 [K05858; EC 3.1.4.11]
  PLCB1 (112869587): 1-phosphatidylinositol 4,5-bisphosphate phosphodiesterase beta-1 [K05858; EC 3.1.4.11]
  CAMK4 (112861108): calcium/calmodulin-dependent protein kinase type IV [K05869; EC 2.7.11.17]
  CREB1 (112848555): cyclic AMP-responsive element-binding protein 1 isoform X1 [K05870]
  GNB3 (112867306): guanine nucleotide-binding protein G(I)/G(S)/G(T) subunit beta-3 [K07825]
  GNG2 (112856354): guanine nucleotide-binding protein G(I)/G(S)/G(O) subunit gamma-2 [K07826]
  KRAS (112868012): GTPase KRas isoform X1 [K07827]
  NRAS (112848478): GTPase NRas [K07828]
  ADCY1 (112859788): adenylate cyclase type 1 [K08041; EC 4.6.1.1]
  ADCY2 (112860207): adenylate cyclase type 2 [K08042; EC 4.6.1.1]
  ADCY3 (112864041): adenylate cyclase type 3 isoform X1 [K08043; EC 4.6.1.1]
  ADCY4 (112855238): adenylate cyclase type 4 [K08044; EC 4.6.1.1]
  ADCY5 (112849881): adenylate cyclase type 5 [K08045; EC 4.6.1.1]
  ADCY6 (112867731): adenylate cyclase type 6 [K08046; EC 4.6.1.1]
  ADCY7 (112857348): adenylate cyclase type 7 [K08047; EC 4.6.1.1]
  ADCY8 (112859389): adenylate cyclase type 8 [K08048; EC 4.6.1.1]
  ADCY9 (112853291): adenylate cyclase type 9 [K08049; EC 4.6.1.1]
  CREB5 (112866756): cyclic AMP-responsive element-binding protein 5 [K09047]
  CREB3L4 (112851773): cyclic AMP-responsive element-binding protein 3-like protein 4 isoform X1 [K09048]
  CREB3L3 (112852536): cyclic AMP-responsive element-binding protein 3-like protein 3 isoform X1 [K09048]
  CREB3L1 (112865439): cyclic AMP-responsive element-binding protein 3-like protein 1 [K09048]
  CREB3L2 (112866754): cyclic AMP-responsive element-binding protein 3-like protein 2 [K09048]
  CREB3 (112871786): LOW QUALITY PROTEIN: cyclic AMP-responsive element-binding protein 3 [K09048]
  SLC5A7 (112869234): solute carrier family 5 (high affinity choline transporter), member 7 [K14387]
  SLC18A3 (112854797): MFS transporter, DHA1 family, solute carrier family 18 (vesicular acetylcholine transporter), member A3 [K14636]
  PRKCB (112853117): protein kinase C beta type [K19662; EC 2.7.11.13]
  PRKCG (112850908): protein kinase C gamma type [K19663; EC 2.7.11.13]
  PIK3CG (112866560): phosphatidylinositol-4,5-bisphosphate 3-kinase catalytic subunit gamma [K21289; EC 2.7.1.153]

The pathway described above: Cholinergic synapse - Puma concolor (puma)
KEGG pathway pcoo04725
Class: Organismal Systems > Nervous system
